Pathway: Amino sugar and nucleotide sugar metabolism - Pseudomonas viciae
KEGG pathway pvk00520
Organism: Pseudomonas viciae (Prokaryotes > Bacteria > other Gammaproteobacteria > Pseudomonas)
The steps and any description are KEGG's general ones. This genome's genes are matched to them by orthology.
Class: Metabolism > Carbohydrate metabolism

UDP-MurNAc biosynthesis, Fru-6P => UDP-MurNAc (module M00995, complete in this genome):
1) D-Fructose 6-phosphate => D-Glucosamine 6-phosphate. L-Glutamine + D-Fructose 6-phosphate <=> L-Glutamate + D-Glucosamine 6-phosphate (R00768, EC 2.6.1.16). Catalysed by glutamine---fructose-6-phosphate transaminase (isomerizing): glmS (EPZ47_29795).
2) D-Glucosamine 6-phosphate <=> alpha-D-Glucosamine 1-phosphate. alpha-D-Glucosamine 1-phosphate <=> D-Glucosamine 6-phosphate (R02060, EC 5.4.2.10). Catalysed by phosphoglucosamine mutase: EPZ47_04075.
3) alpha-D-Glucosamine 1-phosphate => N-Acetyl-alpha-D-glucosamine 1-phosphate. Acetyl-CoA + alpha-D-Glucosamine 1-phosphate <=> CoA + N-Acetyl-alpha-D-glucosamine 1-phosphate (R05332, EC 2.3.1.157). Catalysed by bifunctional UDP-N-acetylglucosamine pyrophosphorylase / glucosamine-1-phosphate N-acetyltransferase: glmU (EPZ47_29805).
4) N-Acetyl-alpha-D-glucosamine 1-phosphate => UDP-N-acetyl-alpha-D-glucosamine. UTP + N-Acetyl-alpha-D-glucosamine 1-phosphate <=> Diphosphate + UDP-N-acetyl-alpha-D-glucosamine (R00416, EC 2.7.7.23). Catalysed by bifunctional UDP-N-acetylglucosamine pyrophosphorylase / glucosamine-1-phosphate N-acetyltransferase: glmU.
5) UDP-N-acetyl-alpha-D-glucosamine => UDP-N-acetyl-3-(1-carboxyvinyl)-D-glucosamine. Phosphoenolpyruvate + UDP-N-acetyl-alpha-D-glucosamine <=> UDP-N-acetyl-3-(1-carboxyvinyl)-D-glucosamine + Orthophosphate (R00660, EC 2.5.1.7). Catalysed by UDP-N-acetylglucosamine 1-carboxyvinyltransferase: murA (EPZ47_04560).
6) UDP-N-acetyl-3-(1-carboxyvinyl)-D-glucosamine => UDP-N-acetylmuramate. UDP-N-acetylmuramate + NAD+ <=> UDP-N-acetyl-3-(1-carboxyvinyl)-D-glucosamine + NADH + H+ (R03191, EC 1.3.1.98). Catalysed by UDP-N-acetylmuramate dehydrogenase: EPZ47_20570. Alternatively: UDP-N-acetylmuramate + NADP+ <=> UDP-N-acetyl-3-(1-carboxyvinyl)-D-glucosamine + NADPH + H+ (R03192, EC 1.3.1.98). Catalysed by UDP-N-acetylmuramate dehydrogenase: EPZ47_20570.

UDP-MurNAc biosynthesis, anhMurNAc => UDP-MurNAc (module M00996, complete in this genome):
1) 1,6-Anhydro-N-acetyl-beta-muramate => N-Acetylmuramic acid 6-phosphate. ATP + 1,6-Anhydro-N-acetyl-beta-muramate + H2O <=> ADP + N-Acetylmuramic acid 6-phosphate (R12755, EC 2.7.1.170). Catalysed by anhydro-N-acetylmuramic acid kinase: EPZ47_26930.
2) N-Acetylmuramic acid 6-phosphate => N-Acetylmuramate. N-Acetylmuramic acid 6-phosphate + H2O <=> N-Acetylmuramate + Orthophosphate (R11785, EC 3.1.3.105). Catalysed by N-acetyl-D-muramate 6-phosphate phosphatase: mupP (EPZ47_08360).
3) N-Acetylmuramate => N-Acetylmuramic acid alpha-1-phosphate. N-Acetylmuramate + ATP <=> N-Acetylmuramic acid alpha-1-phosphate + ADP (R11024, EC 2.7.1.221). Catalysed by N-acetylmuramate 1-kinase: EPZ47_27080.
4) N-Acetylmuramic acid alpha-1-phosphate => UDP-N-acetylmuramate. N-Acetylmuramic acid alpha-1-phosphate + UTP <=> UDP-N-acetylmuramate + Diphosphate (R11025, EC 2.7.7.99). Catalysed by N-acetyl-alpha-D-muramate 1-phosphate uridylyltransferase: EPZ47_27075.

UDP-Glc biosynthesis, Glc => UDP-Glc (module M00549, complete in this genome):
1) alpha-D-Glucose => alpha-D-Glucose 6-phosphate. ATP + alpha-D-Glucose <=> ADP + alpha-D-Glucose 6-phosphate (R01786, EC 2.7.1.2). Catalysed by glucokinase: EPZ47_06605.
2) alpha-D-Glucose 6-phosphate <=> D-Glucose 1-phosphate. D-Glucose 1-phosphate <=> alpha-D-Glucose 6-phosphate (R00959, EC 5.4.2.2). Catalysed by phosphoglucomutase: EPZ47_15220; phosphomannomutase / phosphoglucomutase: EPZ47_28980.
3) D-Glucose 1-phosphate <=> UDP-glucose. UTP + D-Glucose 1-phosphate <=> Diphosphate + UDP-glucose (R00289, EC 2.7.7.9). Catalysed by UTP--glucose-1-phosphate uridylyltransferase: galU (EPZ47_11795).

GDP-Man biosynthesis, Fru-6P => GDP-Man (module M01000, complete in this genome):
1) D-Fructose 6-phosphate <=> D-Mannose 6-phosphate. D-Mannose 6-phosphate <=> D-Fructose 6-phosphate (R00772, EC 5.3.1.8). Catalysed by mannose-1-phosphate guanylyltransferase / mannose-6-phosphate isomerase: EPZ47_24390.
2) D-Mannose 6-phosphate <=> D-Mannose 1-phosphate (R01818, EC 5.4.2.8). Catalysed by phosphomannomutase / phosphoglucomutase: EPZ47_28980.
3) D-Mannose 1-phosphate <=> GDP-mannose. GTP + D-Mannose 1-phosphate <=> Diphosphate + GDP-mannose (R00885, EC 2.7.7.13). Catalysed by mannose-1-phosphate guanylyltransferase / mannose-6-phosphate isomerase: EPZ47_24390.

UDP-GlcA/GalA biosynthesis, UDP-Glc => UDP-GlcA => UDP-GalA (module M00999, complete in this genome):
1) UDP-glucose => UDP-glucuronate. UDP-glucose + H2O + 2 NAD+ <=> UDP-glucuronate + 2 NADH + 2 H+ (R00286, EC 1.1.1.22). Catalysed by UDPglucose 6-dehydrogenase: EPZ47_14515, EPZ47_19145.
2) UDP-glucuronate <=> UDP-D-galacturonate (R01385, EC 5.1.3.6). Catalysed by UDP-glucuronate 4-epimerase: EPZ47_14455, EPZ47_19150.

Further reactions:
UDP-glucose <=> UDP-alpha-D-galactose (R00291, EC 5.1.3.2). Catalysed by UDP-glucose 4-epimerase: EPZ47_26540.
UDP-N-acetyl-alpha-D-glucosamine <=> UDP-N-acetyl-D-mannosamine (R00420, EC 5.1.3.14). Catalysed by UDP-N-acetylglucosamine 2-epimerase (non-hydrolysing): EPZ47_13815.
Chitin => N-Acetyl-D-glucosamine. Chitin + H2O <=> N-Acetyl-D-glucosamine + Chitin (R01206, EC 3.2.1.14). Catalysed by chitinase: EPZ47_11535.
N-Acetyl-D-glucosamine => N-Acetyl-alpha-D-glucosamine 1-phosphate. N-Acetyl-D-glucosamine + ATP <=> N-Acetyl-alpha-D-glucosamine 1-phosphate + ADP (R08968, EC 2.7.1.162, 2.7.1.-). Catalysed by N-acetylmuramate 1-kinase: EPZ47_27080.
Chitin => Chitobiose. Chitin + H2O <=> Chitobiose + Chitin (R02334, EC 3.2.1.14). Catalysed by chitinase: EPZ47_11535.
Chitobiose => N-Acetyl-D-glucosamine. Chitobiose + H2O <=> 2 N-Acetyl-D-glucosamine (R00022, EC 3.2.1.52). Catalysed by beta-N-acetylhexosaminidase: EPZ47_09525.
alpha-D-Glucose 6-phosphate <=> beta-D-Fructose 6-phosphate (R02740, EC 5.3.1.9). Catalysed by glucose-6-phosphate isomerase: EPZ47_25255.
alpha-D-Glucose 6-phosphate <=> D-Fructose 6-phosphate (R13199, EC 5.3.1.9). Catalysed by glucose-6-phosphate isomerase: EPZ47_25255.
GDP-mannose => GDP-D-mannuronate. GDP-mannose + H2O + 2 NAD+ <=> GDP-D-mannuronate + 2 NADH + 2 H+ (R00880, EC 1.1.1.132). Catalysed by GDP-mannose 6-dehydrogenase: EPZ47_24330.
D-Fructose => D-Fructose 6-phosphate. ATP + D-Fructose <=> ADP + D-Fructose 6-phosphate (R00760, EC 2.7.1.4). Catalysed by fructokinase: EPZ47_13605.

Other genes on the map:
EPZ47_17305: nucleotide sugar dehydrogenase [K02474; EC 1.1.1.136, 1.1.1.-]
EPZ47_08535: NAD-dependent epimerase/dehydratase family protein [K15894; EC 4.2.1.115]
EPZ47_08515: acylneuraminate cytidylyltransferase family protein [K18431; EC 2.7.7.82]
EPZ47_28560: CDP-6-deoxy-delta-3,4-glucoseen reductase [K00523; EC 1.17.1.1]

Compounds on the reference map, across all species:
UDP-glucose; D-Glucose; UDP-N-acetyl-alpha-D-glucosamine; UDP-alpha-D-galactose; D-Fructose 6-phosphate; D-Fructose; GDP-mannose; D-Glucose 1-phosphate; CMP-N-acetylneuraminate; N-Acetyl-D-glucosamine; D-Mannose; UDP-glucuronate; D-Xylose; UDP-D-xylose; D-Glucuronate; UDP-N-acetyl-D-galactosamine; D-Arabinose; L-Arabinose; alpha-D-Glucose; N-Acetylneuraminate; D-Mannose 6-phosphate; GDP-L-fucose; D-Glucosamine; D-Galacturonate; D-Glucosamine 6-phosphate; N-Acetyl-D-glucosamine 6-phosphate; GDP-glucose; alpha-D-Galactose 1-phosphate; Chitin; ADP-glucose; CDP-glucose; UDP-D-galacturonate; D-Mannose 1-phosphate; N-Acetyl-D-mannosamine; alpha-D-Glucose 6-phosphate; Pectin; Chitosan; UDP-L-arabinose; GDP-D-mannuronate; alpha-D-Galactose; Ferricytochrome b5; Ferrocytochrome b5; L-Fucose; UDP-N-acetylmuramate; N-Acetyl-D-galactosamine; UDP-N-acetyl-D-mannosamine; CDP-4-dehydro-6-deoxy-D-glucose; GDP-4-dehydro-6-deoxy-D-mannose; UDP-apiose; Chitobiose; CDP-abequose; UDP-L-rhamnose; GDP-L-galactose; 1,4-beta-D-Xylan; Arabinan; N-Acetylmuramate; GDP-6-deoxy-D-talose; L-Fucose 1-phosphate; GDP-6-deoxy-D-mannose; N-Glycoloyl-neuraminate; CDP-3,6-dideoxy-D-glucose; CDP-3,6-dideoxy-D-mannose; CMP-N-glycoloylneuraminate; UDP-alpha-D-galactofuranose; beta-L-Arabinose 1-phosphate; 1-Phospho-alpha-D-galacturonate; UDP-4-dehydro-6-deoxy-D-glucose; N-Acetyl-D-mannosamine 6-phosphate; CDP-4-dehydro-3,6-dideoxy-D-glucose; N-Acetyl-alpha-D-glucosamine 1-phosphate; UDP-N-acetyl-2-amino-2-deoxy-D-glucuronate; UDP-2-acetamido-4-dehydro-2,6-dideoxyglucose; UDP-2-acetamido-4-amino-2,4,6-trideoxy-alpha-D-glucose; UDP-N-acetyl-3-(1-carboxyvinyl)-D-glucosamine; D-Glucuronate 1-phosphate; D-Glucosaminide; alpha-D-Glucosamine 1-phosphate; UDP-N-acetyl-D-mannosaminouronate; N-Acetylneuraminate 9-phosphate; D-Galactosamine 6-phosphate; UDP-6-sulfoquinovose; UDP-N-acetyl-D-galactosaminuronic acid; GDP-L-gulose; UDP-L-Ara4N; UDP-L-Ara4FN; UDP-L-Ara4O; Undecaprenyl phosphate alpha-L-Ara4FN; Undecaprenyl phosphate alpha-L-Ara4N; alpha-D-Arabinopyranose 1-phosphate; N-Acetylmuramic acid 6-phosphate; GDP-D-arabinopyranose; CDP-4-dehydro-3,6-dideoxy-D-glucose epimer; CDP-ascarylose; UDP-4-keto-rhamnose; N-Acetyl-alpha-D-galactosamine 1-phosphate; UDP-L-arabinofuranose; UDP-2,3-diacetamido-2,3-dideoxy-alpha-D-glucuronate; UDP-2,3-diacetamido-2,3-dideoxy-alpha-D-mannuronate; 1,6-Anhydro-N-acetyl-beta-muramate; UDP-2-acetamido-2,6-dideoxy-beta-L-arabino-hexos-4-ulose; UDP-4-amino-4,6-dideoxy-N-acetyl-beta-L-altrosamine; UDP-2,4-bis(acetamido)-2,4,6-trideoxy-beta-L-altropyranose; 2,4-Bis(acetamido)-2,4,6-trideoxy-beta-L-altropyranose; Pseudaminic acid; CMP-pseudaminic acid; UDP-N,N'-diacetylbacillosamine; UDP-2-acetamido-3-amino-2,3-dideoxy-alpha-D-glucuronate; UDP-2-acetamido-2-deoxy-alpha-D-ribo-hex-3-uluronate; N,N'-Diacetyllegionaminate; CMP-N,N'-diacetyllegionaminate; 2,4-Diacetamido-2,4,6-trideoxy-D-mannopyranose; GDP-4-amino-4,6-dideoxy-alpha-D-mannose; GDP-4-acetamido-4,6-dideoxy-alpha-D-mannose; 3-Deoxy-D-glycero-D-galacto-non-2-ulopyranosonate; N-Acetylmuramic acid alpha-1-phosphate; 3-Deoxy-D-glycero-D-galacto-non-2-ulopyranosonate 9-phosphate; CMP-3-deoxy-D-glycero-D-galacto-non-2-ulopyranosonate; alpha-D-Galactosamine 1-phosphate; UDP-N-acetyl-alpha-D-xylosamine

Modules complete in this genome:
UDP-Glc biosynthesis, Glc => UDP-Glc (M00549)
UDP-GlcNAc biosynthesis, prokaryotes, Fru-6P => UDP-GlcNAc (M00909)
UDP-MurNAc biosynthesis, Fru-6P => UDP-MurNAc (M00995)
UDP-GlcA/GalA biosynthesis, UDP-Glc => UDP-GlcA => UDP-GalA (M00999)
UDP-MurNAc biosynthesis, anhMurNAc => UDP-MurNAc (M00996)
GDP-Man biosynthesis, Fru-6P => GDP-Man (M01000)

Related pathways:
Glycolysis / Gluconeogenesis; Pentose and glucuronate interconversions; Fructose and mannose metabolism; Galactose metabolism; Ascorbate and aldarate metabolism; Starch and sucrose metabolism; Polyketide sugar unit biosynthesis; Acarbose and validamycin biosynthesis; Lipopolysaccharide biosynthesis; Peptidoglycan biosynthesis
